Transport, Inner Membrane in Candidatus Kinetoplastidibacterium crithidiae TCC036E
Subsystem of KBase model GCF_000340825.1, a genome-scale metabolic model of Candidatus Kinetoplastidibacterium crithidiae TCC036E. It holds 4 reactions and 2 genes.
The model file names no subsystems; reactions are grouped by the subsystem or pathway that their identifiers have in BiGG, VMH, KEGG or MetaCyc, so a group may be only a fragment of its pathway.

reaction | equation | compartment | EC | gene rule | PMID
Na+/glutamate symport | L-Glutamate [extracellular space] + Na+ [extracellular space] ⇌ L-Glutamate [cytosol] + Na+ [cytosol] | several | - | CDEE_RS03080 | -
arginine/ornithine antiporter | L-Arginine [extracellular space] + Ornithine [cytosol] ⇌ L-Arginine [cytosol] + Ornithine [extracellular space] | several | - | CDEE_RS02710 | -
manganese transport in via proton symport | Mn2+ [extracellular space] + H+ [extracellular space] → Mn2+ [cytosol] + H+ [cytosol] | several | 2.A.55.-.- | - | -
D-glucose transport via PEP:Pyr PTS | D-Glucose [extracellular space] + Phosphoenolpyruvate [cytosol] → Pyruvate [cytosol] + D-glucose-6-phosphate [cytosol] | several | - | - | -